Glutamate metabolism in Prevotella buccalis DNF00985
Subsystem of AGORA2 Prevotella buccalis DNF00985, a genome-scale metabolic model of Prevotella buccalis DNF00985, version 2.01. It holds 5 reactions and 5 genes.
Reactions are grouped by the subsystem they have in other AGORA2 strains.

1. glutamate racemase (GLUR), EC 5.1.1.3
   D-Glutamate ⇌ L-glutamate  (cytoplasm)
   Genes: HMPREF2140_RS03565
   MetaNetX MNXR31606

2. Glutamine Synthetase (GLNS), EC 6.3.1.2
   ATP + L-glutamate + Ammonium → ADP + L-glutamine + H+ + phosphate  (cytoplasm)
   Genes: HMPREF2140_RS10270
   Rhea 16172; KEGG R00253; MetaNetX MNXR100024

3. glutaminase (GLUN), EC 1.4.1.13, 1.4.7.1, 3.5.1.2, 3.5.1.38, 4.3.3.6, 6.3.4.2, 6.3.5.2, 6.3.5.4, 6.3.5.5
   L-glutamine + H2O → L-glutamate + Ammonium  (cytoplasm)
   Genes: HMPREF2140_RS02580
   Rhea 15892; KEGG R00256; MetaNetX MNXR100030

4. glutamate dehydrogenase (NADP) (GLUDy), EC 1.4.1.4
   L-glutamate + H2O + NADP+ ⇌ 2-Oxoglutarate + H+ + NADPH + Ammonium  (cytoplasm)
   Genes: HMPREF2140_RS02225
   MetaNetX MNXR82980

5. L-Glutamate:NADP+ oxidoreductase (transaminating) (GLUOX), EC 1.4.1.13
   2 L-glutamate + NADP+ ⇌ 2-Oxoglutarate + L-glutamine + H+ + NADPH  (cytoplasm)
   Genes: unknown gene and HMPREF2140_RS01085
   MetaNetX MNXR31609